Transferases: transferring nitrogenous groups (EC 2.6) in the metabolic network rhea_ENCCU of Encephalitozoon cuniculi (strain GB-M1) (Microsporidian parasite)

- glutamine--fructose-6-phosphate transaminase (isomerizing): beta-D-fructose 6-phosphate + L-glutamine <=> alpha-D-glucosamine 6-phosphate + L-glutamate [generic compartment 1]. Genes: ECU07_1280. EC 2.6.1.16
